L-valine degradation in Chloropicon primus

Class: Amino-acid degradation. Proteins placed by automatic annotation (unreviewed entries).

Member: 3-hydroxyisobutyrate dehydrogenase (EC 1.1.1.31). Genes: A3770_09p55710 (A0A5B8MRH3)
  3-hydroxy-2-methylpropanoate + NAD(+) = 2-methyl-3-oxopropanoate + NADH + H(+) [RHEA:17681]
